L-threonine biosynthesis in Pseudomonas panipatensis

Class: Amino-acid biosynthesis. Proteins placed by automatic annotation (unreviewed entries).

Sub-pathway: L-threonine from L-aspartate
Step 1 of 5: aspartate kinase (EC 2.7.2.4). Genes: SAMN05216272_101319 (A0A1G8C018)
  L-aspartate + ATP = 4-phospho-L-aspartate + ADP [RHEA:23776]
Step 2 of 5: aspartate-semialdehyde dehydrogenase (EC 1.2.1.11). Genes: asd (SAMN05216272_101452, A0A1G8C8M5)
  L-aspartate 4-semialdehyde + phosphate + NADP(+) = 4-phospho-L-aspartate + NADPH + H(+) [RHEA:24284]
Step 3 of 5: homoserine dehydrogenase (EC 1.1.1.3). Genes: SAMN05216272_102133 (A0A1G8DS85)
  L-homoserine + NAD(+) = L-aspartate 4-semialdehyde + NADH + H(+) [RHEA:15757]
Step 4 of 5: homoserine kinase (EC 2.7.1.39). Genes: thrB (SAMN05216272_10726, A0A1G8IYF5)
  L-homoserine + ATP = O-phospho-L-homoserine + ADP + H(+) [RHEA:13985]
Step 5 of 5: threonine synthase (EC 4.2.3.1). Genes: SAMN05216272_102132 (A0A1G8DS91)
  O-phospho-L-homoserine + H2O = L-threonine + phosphate [RHEA:10840]
